A6KFI3
Organism: Rattus norvegicus (translated from human by orthology)
Identifier: A6KFI3

Regulation collected from pathway and interaction resources:
1. Prkdc acts on A6KFI3 [BioGRID, DIP, HINT, HPRD, InnateDB, IntAct, LMPID, Lit-BM-17, NetworKIN, PhosphoPoint, PhosphoSite, SPIKE, Sparser, Wang, dbPTM, iPTMnet, phosphoELM; PMID 20023628, 28154079, 9312071, 10446239, 10750018, 15758953, 15941674, 17308091, 19303849, 20085707, 26496610, 28840859, 33077952, 33385326, 33854234, 34352203, 34936881, 35271311, 36604499, 37256947, 37256950, 37311458, 10207052, 24098118, 20711232, 10026262, 17570479, 12393188, 15520013, 16857680, 21679440, 22404984, 18285803]
2. A6J4J4 acts on A6KFI3 [ACSN, HPRD, PhosphoPoint; PMID 11850621, 11877377, 12607003, 15279786, 15459660, 15964794, 16163361, 16531125, 17303408, 17660363, 18006705, 18087292, 18583988, 18584027, 18590585, 18678890, 18809224, 19772495, 19793801, 20723763, 21376743, 22743550, 23847781, 24050180, 7575488, 9407949, 9488723, 15758953]
3. Nbn acts on A6KFI3 [ACSN, HPRD; PMID 11850621, 11877377, 12607003, 15279786, 15459660, 15964794, 16163361, 16531125, 17303408, 17660363, 18006705, 18087292, 18583988, 18584027, 18590585, 18678890, 18809224, 19772495, 19793801, 20723763, 21376743, 22743550, 23847781, 24050180, 7575488, 9407949, 9488723, 15758953]
4. Atr acts on A6KFI3 [HPRD, PhosphoPoint; PMID 15758953]
5. Tyk2 acts on A6KFI3 [HPRD, PhosphoPoint; PMID 10673353]
6. Signalling regulators without a cited paper, each activates A6KFI3: Clk3 [Wang]
7. Foxp3 regulates transcription of A6KFI3 [HTRIdb; PMID 20554955]
8. Binding partners, no direction known: A0A0G2JSI8 [HPRD, NetPath; PMID 15640154]; A6HYZ2 [HPRD, SPIKE; PMID 11443112, 16713569]; A6IWS2 [HINT, Wang; PMID 31548606, 33854234, 34352203, 37256947, 37256950, 37311458]; A6KFI3 [HINT, HPRD; PMID 10750018, 12519782, 30291363]; Cdh1 [Lit-BM-17, SPIKE; PMID 16212417, 17145710]; Hoxb7 [IntAct, SPIKE; PMID 17308091]; Hsf1 [BioGRID, HPRD; PMID 9325337]; Map2k4 [SPIKE; PMID 16319174]; Mapk8 [SPIKE; PMID 16319174]; Parp1 [HINT, HPRD, SPIKE; PMID 10400681, 14734561, 16490787, 17283121, 20085707, 21575865, 35271311, 17145710]; Pcna [HINT, HPRD; PMID 12171929, 12393188]; Ppm1g [HINT, IntAct; PMID 28330616, 35271311]; Tcf7l2 [HINT, SPIKE; PMID 17283121, 30833792, 17145710]; Terf2ip [HINT, HPRD, SPIKE; PMID 15100233, 15383534, 17145710]; Tert [HPRD, Wang; PMID 12377759]; Wrn [BioGRID, HINT, HPRD, SPIKE; PMID 11328876, 10783163, 10880505, 12177300, 14734561, 26496610, 17145710]; Xrcc6 [BioGRID, HINT, HPRD, HuRI, InnateDB, IntAct, Lit-BM-17, MPPI, SPIKE, Wang; PMID 10207052, 11493912, 17159921, 18809223, 21454661, 30585729, 9813006, 10219089, 10446239, 10750018, 10783163, 11196700, 12145306, 12519782, 16713581, 17283121, 17308091, 21070772, 22451927, 25574025, 26496610, 28840859, 30291363, 33077952, 33385326, 33511782, 33854234, 33961781, 34352203, 34936881, 36400800, 36604499, 37256947, 37256950, 37311458, 37870477, 7699019, 8702520, 24098118, 30021884, 32296183, 10757784, 10984620, 15023334, 15367688, 15520013, 15910003, 19118032, 19177010, 19906305, 21172662, 21679440, 9488451, 17145710]